Il13
Organism: Mus musculus (translated from human by orthology)
Evidence: text mining, prediction, high-throughput screens or automatic expansion of pathway diagrams; not curated as such by hand
Identifier: P20109
Protein name: Interleukin-13

Text-mined or predicted regulation:
1. Atf3 (Cyclic AMP-dependent transcription factor ATF-3) induces transcription of Il13 [GEREDB; PMID 19097984]
2. Bhlhe41 (Class E basic helix-loop-helix protein 41) induces transcription of Il13 [GEREDB; PMID 19881507]
3. Gli2 (Transcription activator GLI2) represses transcription of Il13 [TFactS, DoRothEA confidence D; PMID 14691458]
4. Kmt2a (Histone-lysine N-methyltransferase 2A) induces transcription of Il13 [ExTRI; PMID 22039304]
5. Maf (Transcription factor Maf) induces transcription of Il13 [GEREDB; PMID 15495158]
6. Satb1 induces transcription of Il13 [GEREDB; PMID 17057718]
7. Spi1 (Transcription factor PU.1) represses transcription of Il13 [GEREDB; PMID 18680724]
8. Stat1 induces transcription of Il13 [ExTRI; PMID 16951379]
9. Stat4 induces transcription of Il13 [GEREDB; PMID 15728489]
10. Tp63 (Tumor protein 63) induces transcription of Il13 [ExTRI; PMID 9616381]
11. Transcription factors without a cited paper, each regulates transcription of Il13: Ebf1, Tal1 [ENCODE-proximal]; Etv4, Sp1 [RegNetwork, TRED, DoRothEA confidence D]